MapMan bin: Cell cycle organisation > mitosis and meiosis > sister chromatid separation > spindle assembly checkpoint machinery > checkpoint protein (RAD17)
Species: Cardamine hirsuta
Database: MapMan bin assignment (PLAZA 5.0)
Identifier: 13.3.4.5.8
Parent bin: Cell cycle organisation > mitosis and meiosis > sister chromatid separation > spindle assembly checkpoint machinery

Genes assigned to this bin (1):
- CARHR071130
